Pentose and glucuronate interconversions - Salinicoccus bachuensis
KEGG pathway sbah00040
Organism: Salinicoccus bachuensis (Prokaryotes > Bacteria > Bacilli > Salinicoccus)
Derived from the reference map by orthology, which does not show that the pathway is active here.
Only part of this genome's gene assignments is listed here.
Class: Metabolism > Carbohydrate metabolism

[Reactions]
* beta-D-Glucuronoside => D-Glucuronate. H2O + beta-D-Glucuronoside <=> D-Glucuronate + Alcohol (R01478, EC 3.2.1.31). Catalysed by beta-glucuronidase: uidA (RQP18_09000).
* D-Glucose 1-phosphate => UDP-glucose. UTP + D-Glucose 1-phosphate <=> Diphosphate + UDP-glucose (R00289, EC 2.7.7.9). Catalysed by UTP--glucose-1-phosphate uridylyltransferase: galU (RQP18_03070).
* D-Glucuronate <=> D-Fructuronate (R01482, EC 5.3.1.12). Catalysed by glucuronate isomerase: uxaC (RQP18_12225).
* D-Galacturonate <=> D-Tagaturonate (R01983, EC 5.3.1.12). Catalysed by glucuronate isomerase: uxaC.
* D-Ribulose 5-phosphate <=> D-Xylulose 5-phosphate (R01529, EC 5.1.3.1). Catalysed by ribulose-phosphate 3-epimerase: rpe (RQP18_04945).
